Organism: Selaginella moellendorffii
Source: MapMan bin assignment (PLAZA 5.0)

Genes assigned to this bin (4):
SMO141G0135, SMO200G0192, SMO200G0240, SMO358G0472

MapMan bin: Cell wall organisation > pectin > rhamnogalacturonan I > modification and degradation > alpha-L-arabinofuranosidase activities > bifunctional alpha-L-arabinofuranosidase and beta-D-xylosidase (BXL)
Identifier: 21.3.2.2.4.2
Parent bin: Cell wall organisation > pectin > rhamnogalacturonan I > modification and degradation > alpha-L-arabinofuranosidase activities
